AGORA2 Lactobacillus jensenii 269 3, a genome-scale metabolic model of Lactobacillus jensenii 269 3: subsystems with one or two reactions
Reactions are grouped by the subsystem they have in other AGORA2 strains.

1. 4-oxalocrotonate tautomerase, EC 5.3.2.6
   2-Hydroxymuconate <-> 4-Oxalocrotonate  (cytoplasm)
   Genes: BUE77_RS06970 [WP_006585703.1] or LACJE0001_RS06335
2. 4-carboxymuconolactone decarboxylase, EC 4.1.1.44
   2-Carboxy-2,5-dihydro-5-oxofuran-2-acetate + proton -> 5-Oxo-4,5-dihydrofuran-2-acetate + Carbon dioxide  (cytoplasm)
   Genes: BUE77_RS05780 [WP_006588080.1] or LACJE0001_RS04475
Subsystem: Benzoate degradation

1. (3S)-3-Hydroxyacyl-CoA:NAD+ oxidoreductase
   (Hydroxymethylphenyl)succinyl-CoA + Nicotinamide adenine dinucleotide <-> Benzoylsuccinyl-CoA + proton + Nicotinamide adenine dinucleotide - reduced  (cytoplasm)
   Genes: LACJE0001_RS01140
Subsystem: Toluene degradation

1. 4 hydroxybenzoate carboxy lyase phenol forming
   4-hydroxybenzoate + proton <-> Carbon dioxide + Phenol  (cytoplasm)
2. 4-Nitrophenyl phosphate phosphohydrolase, EC 3.1.3.1, 3.1.3.2, 3.1.3.41
   4-nitrophenyl phosphate(2-) + Water -> proton + hydrogenphosphate + 4-Hydroxynitrobenzene, p-Nitrophenol  (cytoplasm)
   Genes: BUE77_RS06140 [WP_006584484.1] or BUE77_RS05585 [WP_006588067.1]
Subsystem: Aminobenzoate degradation

1. Acetyl Coenzyme A C-Acetyltransferase, EC 2.3.1.9
   2 Acetyl-CoA <-> Acetoacetyl-CoA + Coenzyme A  (cytoplasm)
   Genes: BUE77_RS02950 [WP_006587971.1] or LACJE0001_RS02910 or LACJE0001_RS02910
2. indole-3-glycerol-phosphate synthase, EC 4.1.1.48
   1-(2-Carboxyphenylamino)-1-deoxy-D-ribulose 5-phosphate + proton -> C-(3-Indolyl)-glycerol 3-phosphate + Carbon dioxide + Water  (cytoplasm)
   Genes: 596325.3.1548_9.peg
Subsystem: Tryptophan metabolism

1. CMP-N-acetylneuraminate:alpha-N-acetylneuraminyl-2,3-beta-D-galactoside alpha-2,8-N-acetylneuraminyltransferase
   CMP-N-acetyl-beta-neuraminate(2-) + alpha-N-acetylneuraminosyl-(2->3)-beta-D-galactosyl-(1->4)-beta-D-glucosylceramide(1-) <-> CMP + GD3 + proton  (cytoplasm)
   Genes: LACJE0001_RS02250
2. CMP-N-acetylneuraminate:alpha-N-acetylneuraminyl-2,3-beta-D-galactoside alpha-2,8-N-acetylneuraminyltransferase
   alpha-N-Acetylneuraminyl-2,3-beta-D-galactosyl-R + CMP-N-acetyl-beta-neuraminate(2-) <-> alpha-N-Acetylneuraminyl-2,8-alpha-N-acetylneuraminyl-2,3-beta-D- galactosyl-R + CMP + proton  (cytoplasm)
   Genes: LACJE0001_RS02250
Subsystem: N-glycan degradation

1. biuret amidohydrolase
   Biuret + Water <-> Allophanate + Ammonium  (cytoplasm)
   Genes: LACJE0001_RS04010 or LACJE0001_RS04435 or BUE77_RS06770 [WP_006585739.1] or def [WP_006584545.1]
2. Biuret amidohydrolase
   Biuret + Water + proton <-> Carbon dioxide + Ammonium + Urea  (cytoplasm)
   Genes: BUE77_RS06770 [WP_006585739.1] or def [WP_006584545.1] or LACJE0001_RS04435 or LACJE0001_RS04010
Subsystem: Atrazine degradation

1. 3alpha,7alpha,24-trihydroxy-5beta-cholestanoyl-CoA oxidoreductase (NAD)
   25(S)-trihydroxycoprostanoyl-CoA + Nicotinamide adenine dinucleotide <-> 3a,7a-Dihydroxy-5b-24-oxocholestanoyl-CoA + proton + Nicotinamide adenine dinucleotide - reduced  (cytoplasm)
   Genes: LACJE0001_RS01140
Subsystem: Steroid metabolism

1. alpha,beta-Dihydroxyethyl-TPP:formaldehyde glycolaldehydetransferase
   alpha,beta-Dihydroxyethyl-ThDP + formaldehyde <-> glycerone + proton + Thiamine diphosphate  (cytoplasm)
   Genes: BUE77_RS05165 [WP_006584659.1]
2. D-Xylulose-5-phosphate:formaldehyde glycolaldehydetransferase
   formaldehyde + D-xylulose 5-phosphate(2-) <-> glycerone + Glyceraldehyde 3-phosphate  (cytoplasm)
   Genes: BUE77_RS05165 [WP_006584659.1]
Subsystem: Methane metabolism

1. Glucosyltransferase IV, reversible, EC 2.4.1.-
   hydrogenphosphate + Sucrose <-> D-Fructose + D-Glucose 1-phosphate  (cytoplasm)
   Genes: gtfA [WP_006585720.1] or LACJE0001_RS01170
2. 3-deoxy-manno-octulosonate cytidylyltransferase, EC 2.7.7.38
   CTP + 3-Deoxy-D-manno-2-octulosonate -> CMP-3-deoxy-D-manno-octulosonate + Diphosphate  (cytoplasm)
   Genes: LACJE0001_RS01985
Subsystem: Lipopolysaccharide biosynthesis

1. glutamyl-tRNA reductase, EC 1.2.1.70
   L-Glutamyl-tRNA(Glu) + proton + Nicotinamide adenine dinucleotide phosphate - reduced -> L-Glutamate 1-semialdehyde + Nicotinamide adenine dinucleotide phosphate + tRNA (Glu)  (cytoplasm)
2. Glutamyl-tRNA synthetase, EC 6.1.1.17
   ATP + L-glutamate + tRNA (Glu) -> AMP + L-Glutamyl-tRNA(Glu) + Diphosphate  (cytoplasm)
   Genes: LACJE0001_RS06490
Subsystem: tRNA Charging

1. 3-hydroxy-5-methylhex-4-enoyl-CoA:NAD+ oxidoreductase
   3-Hydroxy-5-methylhex-4-enoyl-CoA + Nicotinamide adenine dinucleotide <-> 5-Methyl-3-oxo-4-hexenoyl-CoA + proton + Nicotinamide adenine dinucleotide - reduced  (cytoplasm)
   Genes: LACJE0001_RS01140
Subsystem: Geraniol degradation

1. Sphingomyelin Phosphodiesterase, EC 3.1.4.12
   Water + sphingomyelin betaine -> choline phosphate(1-) + N-acylsphingosine + proton  (cytoplasm)
   Genes: BUE77_RS02095 [WP_006585165.1] or LACJE0001_RS04255
Subsystem: Sphingolipid metabolism

1. Propanoyl Coenzyme A C-Acyltransferase cytosolic
   3a,7a-Dihydroxy-5b-24-oxocholestanoyl-CoA + Coenzyme A -> chenodeoxycholoyl coenzyme a + Propanoyl-CoA  (cytoplasm)
   Genes: LACJE0001_RS07525
2. Alcohol Dehydrogenase Bile Acid Biosynthesis
   Nicotinamide adenine dinucleotide + 5beta-cholestane-3alpha,7alpha,26-triol <-> proton + Nicotinamide adenine dinucleotide - reduced + 3alpha,7alpha-dihydroxy-5beta-cholestan-26-al  (cytoplasm)
   Genes: LACJE0001_RS03805 or LACJE0001_RS06715 or LACJE0001_RS00585
Subsystem: Bile acid synthesis

1. Cystathionine Gamma-Lyase, EC 4.4.1.1
   Water + selenomethionine <-> 2-Oxobutanoate + Methaneselenol + Ammonium  (cytoplasm)
   Genes: 596325.3.1390.peg
Subsystem: Selenoamino acid metabolism

1. L-Gulono-1,4-lactone lactonohydrolase
   L-gulono-1,4-lactone + Water <-> L-gulonate + proton  (cytoplasm)
   Genes: pth [WP_006585232.1]
Subsystem: Ascorbate and aldarate metabolism

1. [Protein]-L-serine epimerase
   Protein serine <-> [Protein]-D-serine  (cytoplasm)
   Genes: murI [WP_006588239.1] or LACJE0001_RS06325
2. ATP:protein-L-histidine N(pi)-phosphotransferase
   ATP + Protein histidine -> ADP + proton + Protein N-pros-phosphohistidine  (cytoplasm)
   Genes: LACJE0001_RS02350 or WP_006584937.1
Subsystem: Histone phosphorylation

1. methyloxaloacetate carboxy-lyase (2-oxobutanoate-forming)
   2-Oxobutanoate + Carbon dioxide <-> proton + Methyloxaloacetate  (cytoplasm)
   Genes: mvaD [WP_006584790.1] or LACJE0001_RS01430
Subsystem: C5-branched dibasic acid metabolism

1. Oxaloacetate Decarboxylase, EC 1.1.1.38, 1.1.1.40, 4.1.1.-, 4.1.1.3
   proton + Oxaloacetate -> Carbon dioxide + Pyruvate  (cytoplasm)
   Genes: mvaD [WP_006584790.1] or LACJE0001_RS01430
2. ATP:(R)-Glycerate 3-Phosphotransferase Ec:2.7.1.31
   ATP + D-glycerate -> 3-Phospho-D-glycerate + ADP + proton  (cytoplasm)
   Genes: BUE77_RS05140 [WP_006584664.1] or LACJE0001_RS04120
Subsystem: Unassigned

1. (Z)-phenylacetaldehyde-oxime hydro-lyase
   (Z)-Phenylacetaldehyde oxime <-> Benzyl cyanide + Water  (cytoplasm)
   Genes: alr [WP_006585234.1] or LACJE0001_RS00780
Subsystem: Cyanoamino acid metabolism

1. acetoacetyl-CoA reductase reversible
   Acetoacetyl-CoA + proton + Nicotinamide adenine dinucleotide phosphate - reduced -> (S)-3-hydroxybutanoyl-CoA(4-) + Nicotinamide adenine dinucleotide phosphate  (cytoplasm)
   Genes: BUE77_RS06845 [WP_006585725.1] or LACJE0001_RS01140 or LACJE0001_RS01140 or BUE77_RS06845 [WP_006585725.1]
2. succinate-semialdehyde dehydrogenase (NAD), reversible, EC 1.2.1.16, 1.2.1.24
   Water + Nicotinamide adenine dinucleotide + Succinic semialdehyde <-> 2 proton + Nicotinamide adenine dinucleotide - reduced + Succinate  (cytoplasm)
   Genes: LACJE0001_RS06020
Subsystem: Butanoate metabolism

1. Inorganic Diphosphatase, EC 3.6.1.1
   Water + Diphosphate -> proton + 2 hydrogenphosphate  (cytoplasm)
   Genes: BUE77_RS04655 [WP_006584753.1] or LACJE0001_RS06700
Subsystem: Oxidative phosphorylation

1. hydrogen peroxide reductase (thioredoxin), EC 1.11.1.7
   Hydrogen peroxide + Reduced thioredoxin -> 2 Water + Oxidized thioredoxin  (cytoplasm)
   Genes: LACJE0001_RS06315
Subsystem: ROS detoxification

1. ATP:Pantothenate 4-Phosphotransferase, EC 2.7.1.33
   N-[(R)-pantothenoyl]-L-cysteinate + ATP <-> N-((R)-4-Phosphopantothenoyl)-L-cysteine + ADP + proton  (cytoplasm)
   Genes: coaA [WP_006585625.1] or LACJE0001_RS05910
Subsystem: CoA catabolism